Fatty acids biosynthesis in Thermotomaculum hydrothermale AC55

Genome GCF_016592575.1 (Acidobacteriota); 14 of 15 orthologous groups present.

- AccA, Acetyl-CoA carboxylase alpha subunit (COG0825; EC 6.4.1.2): TTHT_RS03455 (WP_201328645.1, 315 aa)
  hydrogencarbonate + acetyl-CoA + ATP = malonyl-CoA + ADP + phosphate + H(+)
- AccB, Biotin carboxyl carrier protein (COG0511): TTHT_RS01085 (WP_201328194.1, 149 aa)
- AccD, Acetyl-CoA carboxylase beta subunit (COG0777; EC 6.4.1.2): TTHT_RS09735 (WP_201327787.1, 281 aa)
  hydrogencarbonate + acetyl-CoA + ATP = malonyl-CoA + ADP + phosphate + H(+)
- FabD, Malonyl CoA-acyl carrier protein transacylase (COG0331; EC 2.3.1.39): TTHT_RS10060 (WP_201327850.1, 314 aa)
  holo-[ACP] + malonyl-CoA = malonyl-[ACP] + CoA
- FabH, 3-oxoacyl-[acyl-carrier-protein] synthase III (COG0332; EC 2.3.1.41;EC 2.3.1.180): TTHT_RS04900 (WP_201328921.1, 331 aa)
  a fatty acyl-[ACP] + malonyl-[ACP] + H(+) = a 3-oxoacyl-[ACP] + holo-[ACP] + CO2; malonyl-[ACP] + acetyl-CoA + H(+) = 3-oxobutanoyl-[ACP] + CO2 + CoA
- FabG, 3-oxoacyl-[acyl-carrier-protein] reductase (COG1028; EC 1.1.1.100): TTHT_RS00680 (WP_201328115.1, 248 aa), TTHT_RS09465 (WP_201327733.1, 211 aa), TTHT_RS10055 (WP_236578191.1, 242 aa)
  a (3R)-hydroxyacyl-[ACP] + NADP(+) = a 3-oxoacyl-[ACP] + NADPH + H(+)
- FabA, 3-hydroxymyristoyl/3-hydroxydecanoyl-[acyl carrier protein] dehydratase (COG0764; EC 4.2.1.59): TTHT_RS02645 (WP_201328494.1, 142 aa)
  a (3R)-hydroxyacyl-[ACP] = a (2E)-enoyl-[ACP] + H2O
- FabI, Enoyl-[acyl-carrier-protein] reductase (COG0623; EC 1.3.1.9): TTHT_RS09870 (WP_201327813.1, 255 aa)
  a 2,3-saturated acyl-[ACP] + NAD(+) = a (2E)-enoyl-[ACP] + NADH + H(+)
- FabB, 3-oxoacyl-[acyl-carrier-protein] synthase (COG0304; EC 2.3.1.41): TTHT_RS06495 (WP_201327167.1, 412 aa)
  a fatty acyl-[ACP] + malonyl-[ACP] + H(+) = a 3-oxoacyl-[ACP] + holo-[ACP] + CO2
- PaaJ, Acetyl-CoA acetyltransferase (COG0183; EC 2.3.1.9): TTHT_RS00035 (WP_201327994.1, 404 aa), TTHT_RS05090 (WP_201328955.1, 395 aa), TTHT_RS07625 (WP_201327378.1, 393 aa), TTHT_RS10525 (WP_201327940.1, 412 aa)
  2 acetyl-CoA = acetoacetyl-CoA + CoA
- FadB, 3-hydroxyacyl-CoA dehydrogenase (COG1250; EC 1.1.1.35): TTHT_RS00040 (WP_201327995.1, 786 aa), TTHT_RS02040 (WP_201328379.1, 285 aa), TTHT_RS04175 (WP_201328781.1, 291 aa)
  a (3S)-3-hydroxyacyl-CoA + NAD(+) = a 3-oxoacyl-CoA + NADH + H(+)
- CaiD, Enoyl-CoA hydratase/carnithine racemase (COG1024; EC 4.2.1.17;EC 4.2.1.149): TTHT_RS00040 (WP_201327995.1, 786 aa), TTHT_RS04005 (WP_201328750.1, 238 aa), TTHT_RS04010 (WP_201328751.1, 268 aa), TTHT_RS08060 (WP_201327463.1, 262 aa), TTHT_RS10410 (WP_201327918.1, 259 aa)
  (1) a 4-saturated-(3S)-3-hydroxyacyl-CoA = a (3E)-enoyl-CoA + H2O. (2) a (3S)-3-hydroxyacyl-CoA = a (2E)-enoyl-CoA + H2O; (R)-carnitinyl-CoA = crotonobetainyl-CoA + H2O
- CaiA, Acyl-CoA dehydrogenase (COG1960; EC 1.3.99.-): TTHT_RS02975 (WP_201328555.1, 381 aa), TTHT_RS02980 (WP_201328556.1, 379 aa), TTHT_RS04105 (WP_201328768.1, 593 aa), TTHT_RS07615 (WP_201327376.1, 380 aa), TTHT_RS08115 (WP_201327473.1, 389 aa), TTHT_RS08275 (WP_201327502.1, 416 aa), TTHT_RS10520 (WP_201327939.1, 411 aa)
- AcpP, Acyl carrier protein (COG0236): TTHT_RS06490 (WP_201327166.1, 79 aa)
Not found in this genome: AccC (COG0439)
